Organism: Marchantia polymorpha
Source: MapMan bin assignment (PLAZA 5.0)

Genes assigned to this bin (1):
- Mapoly0045s0104

MapMan bin: Protein modification > lipidation > glycophosphatidylinositol (GPI) anchor addition > GPI transamidase complex > component PIG-S
Identifier: 18.3.4.2.2
Parent bin: Protein modification > lipidation > glycophosphatidylinositol (GPI) anchor addition > GPI transamidase complex
